Organism: Calidifontibacter indicus. Proteins placed by automatic annotation (unreviewed entries).

Member: purine-nucleoside phosphorylase (EC 2.4.2.1). Genes: DFJ65_1222 (A0A3D9UUB9)
  a purine D-ribonucleoside + phosphate = a purine nucleobase + alpha-D-ribose 1-phosphate [RHEA:19805]
Member: purine-nucleoside phosphorylase (EC 2.4.2.1). Genes: DFJ65_1421 (A0A3D9UUX2)
  a purine 2'-deoxy-D-ribonucleoside + phosphate = a purine nucleobase + 2-deoxy-alpha-D-ribose 1-phosphate [RHEA:36431]

Pathway: purine nucleoside salvage (purine metabolism) in Calidifontibacter indicus.
